CTP biosynthesis via de novo pathway in Plasmodium knowlesi strain H

Class: Pyrimidine metabolism. Proteins placed by automatic annotation (unreviewed entries).

Sub-pathway: CTP from UDP
Step 2 of 2: CTP synthase (glutamine hydrolyzing) (EC 6.3.4.2). Genes: PKNH_1348100 (A0A384LNL0)
  UTP + L-glutamine + ATP + H2O = CTP + L-glutamate + ADP + phosphate + 2 H(+) [RHEA:26426]
